Organism: Phyllostachys edulis
Source: MapMan bin assignment (PLAZA 5.0)

Genes assigned to this bin (2):
- PH02Gene43345
- PH02Gene00557

MapMan bin: Cytoskeleton organisation > microtubular network > microtubule Tubulin heterodimer formation > gamma-Tubulin Ring Complex (gamma-TuRC) > component GCP6
Identifier: 20.1.2.1.6
Parent bin: Cytoskeleton organisation > microtubular network > microtubule Tubulin heterodimer formation > gamma-Tubulin Ring Complex (gamma-TuRC)
